One subsystem of EMBL GEMs Gloeobacter kilaueensis JS1, a genome-scale metabolic model of Gloeobacter kilaueensis JS1: 101 reactions and 13 genes.
The model file names no subsystems; reactions are grouped by the subsystem or pathway that their identifiers have in BiGG, VMH, KEGG or MetaCyc, so a group may be only a fragment of its pathway.

- Dodecanoyl-ACP (n-C12:0ACP) + H+ + Phosphate → Acyl carrier protein + Dodecanoly-phosphate (n-C12:0) in the cytosol. Acyl-(acyl carrier protein):phosphate acyltransferase (C12:0), encoded by WP_023172528.1.
- Dodecanoly-phosphate (n-C12:0) + H2O → Dodecanoate (n-C12:0) + 2 H+ + Phosphate in the cytosol. Acylphosphatase (C12:0), no gene assigned.
- 2-Acyl-sn-glycero-3-phosphoethanolamine (n-C12:0) + ATP + Dodecanoate (n-C12:0) → AMP + Phosphatidylethanolamine (didodecanoyl, n-C12:0) + Diphosphate in the cytosol. 2-acyl-glycerophospho-ethanolamine acyltransferase (n-C12:0), encoded by WP_023171291.1.
- H+ + Myristoyl-ACP (n-C14:0ACP) + Phosphate → Acyl carrier protein + Tetradecanoyl-phosphate (n-C14:0) in the cytosol. Acyl-(acyl carrier protein):phosphate acyltransferase (C14:0), encoded by WP_023172528.1.
- H2O + Tetradecanoyl-phosphate (n-C14:0) → 2 H+ + Phosphate + Tetradecanoate (n-C14:0) in the cytosol. Acylphosphatase (C14:0), no gene assigned.
- 2-Acyl-sn-glycero-3-phosphoethanolamine (n-C14:0) + ATP + Tetradecanoate (n-C14:0) → AMP + Phosphatidylethanolamine (ditetradecanoyl, n-C14:0) + Diphosphate in the cytosol. 2-acyl-glycerophospho-ethanolamine acyltransferase (n-C14:0), encoded by WP_023171291.1.
- 2-Acyl-sn-glycero-3-phosphoglycerol (n-C14:0) + ATP + Tetradecanoate (n-C14:0) → AMP + Phosphatidylglycerol (ditetradecanoyl, n-C14:0) + Diphosphate in the cytosol. 2-acyl-glycerophospho-glycerol acyltransferase (n-C14:0), encoded by WP_023171291.1.
- H+ + Phosphate + Cis-tetradec-7-enoyl-[acyl-carrier protein] (n-C14:1) → Acyl carrier protein + Tetradecanoyl-phosphate (n-C14:1) in the cytosol. Acyl-(acyl carrier protein):phosphate acyltransferase (C14:1), encoded by WP_023172528.1.
- H2O + Tetradecanoyl-phosphate (n-C14:1) → 2 H+ + Phosphate + Tetradecenoate (n-C14:1) in the cytosol. Acylphosphatase (C14:1), no gene assigned.
- 2-Acyl-sn-glycero-3-phosphoethanolamine (n-C14:1) + ATP + Tetradecenoate (n-C14:1) → AMP + Phosphatidylethanolamine (ditetradec-7-enoyl, n-C14:1) + Diphosphate in the cytosol. 2-acyl-glycerophospho-ethanolamine acyltransferase (n-C14:1), encoded by WP_023171291.1.
- 2-Acyl-sn-glycero-3-phosphoglycerol (n-C14:1) + ATP + Tetradecenoate (n-C14:1) → AMP + Phosphatidylglycerol (ditetradec-7-enoyl, n-C14:1) + Diphosphate in the cytosol. 2-acyl-glycerophospho-glycerol acyltransferase (n-C14:1), encoded by WP_023171291.1.
- H+ + Palmitoyl-ACP (n-C16:0ACP) + Phosphate → Acyl carrier protein + Hexadecanoyl-phosphate (n-C16:0) in the cytosol. Acyl-(acyl carrier protein):phosphate acyltransferase (C16:0), encoded by WP_023172528.1.
- H2O + Hexadecanoyl-phosphate (n-C16:0) → 2 H+ + Hexadecanoate (n-C16:0) + Phosphate in the cytosol. Acylphosphatase (C16:0), no gene assigned.
- 2-Acyl-sn-glycero-3-phosphoethanolamine (n-C16:0) + ATP + Hexadecanoate (n-C16:0) → AMP + Phosphatidylethanolamine (dihexadecanoyl, n-C16:0) + Diphosphate in the cytosol. 2-acyl-glycerophospho-ethanolamine acyltransferase (n-C16:0) (EC 2.3.1.40), encoded by WP_023171291.1.
- H+ + Cis-hexadec-9-enoyl-[acyl-carrier protein] (n-C16:1) + Phosphate → Acyl carrier protein + Hexadecanoyl-phosphate (n-C16:1) in the cytosol. Acyl-(acyl carrier protein):phosphate acyltransferase (C16:1), encoded by WP_023172528.1.
- H2O + Hexadecanoyl-phosphate (n-C16:1) → 2 H+ + Hexadecenoate (n-C16:1) + Phosphate in the cytosol. Acylphosphatase (C16:1), no gene assigned.
- 2-Acyl-sn-glycero-3-phosphoethanolamine (n-C16:1) + ATP + Hexadecenoate (n-C16:1) → AMP + Phosphatidylethanolamine (dihexadec-9enoyl, n-C16:1) + Diphosphate in the cytosol. 2-acyl-glycerophospho-ethanolamine acyltransferase (n-C16:1), encoded by WP_023171291.1.
- H+ + Octadecanoyl-ACP (n-C18:0ACP) + Phosphate → Acyl carrier protein + Octadecanoyl-phosphate (n-C18:0) in the cytosol. Acyl-(acyl carrier protein):phosphate acyltransferase (C18:0), encoded by WP_023172528.1.
- H2O + Octadecanoyl-phosphate (n-C18:0) → 2 H+ + Octadecanoate (n-C18:0) + Phosphate in the cytosol. Acylphosphatase (C18:0), no gene assigned.
- 2-Acyl-sn-glycero-3-phosphoethanolamine (n-C18:0) + ATP + Octadecanoate (n-C18:0) → AMP + Phosphatidylethanolamine (dioctadecanoyl, n-C18:0) + Diphosphate in the cytosol. 2-acyl-glycerophospho-ethanolamine acyltransferase (n-C18:0) (EC 2.3.1.40), encoded by WP_023171291.1.
- H+ + Cis-octadec-11-enoyl-[acyl-carrier protein] (n-C18:1) + Phosphate → Acyl carrier protein + Octadecanoyl-phosphate (n-C18:1) in the cytosol. Acyl-(acyl carrier protein):phosphate acyltransferase (C18:1), encoded by WP_023172528.1.
- H2O + Octadecanoyl-phosphate (n-C18:1) → 2 H+ + Octadecenoate (n-C18:1) + Phosphate in the cytosol. Acylphosphatase (C18:1), no gene assigned.
- 2-Acyl-sn-glycero-3-phosphoethanolamine (n-C18:1) + ATP + Octadecenoate (n-C18:1) → AMP + Phosphatidylethanolamine (dioctadec-11-enoyl, n-C18:1) + Diphosphate in the cytosol. 2-acyl-glycerophospho-ethanolamine acyltransferase (n-C18:1), encoded by WP_023171291.1.
- 2-Acyl-sn-glycero-3-phosphoglycerol (n-C18:1) + ATP + Octadecenoate (n-C18:1) → AMP + Phosphatidylglycerol (dioctadec-11-enoyl, n-C18:1) + Diphosphate in the cytosol. 2-acyl-glycerophospho-glycerol acyltransferase (n-C18:1), encoded by WP_023171291.1.
- 1,2-Diacyl-sn-glycerol (didodecanoyl, n-C12:0) + ATP → ADP + H+ + 1,2-didodecanoyl-sn-glycerol 3-phosphate in the cytosol. Diacylglycerol kinase (n-C12:0), encoded by WP_023172690.1.
- CTP + H+ + 1,2-didodecanoyl-sn-glycerol 3-phosphate → CDP-1,2-didodecanoylglycerol + Diphosphate in the cytosol. CDP-diacylglycerol synthetase (n-C12:0) (EC 2.7.7.41), no gene assigned.
- CDP-1,2-didodecanoylglycerol + Glycerol 3-phosphate → CMP + H+ + Phosphatidylglycerophosphate (didodecanoyl, n-C12:0) in the cytosol. Phosphatidylglycerol synthase (n-C12:0) (EC 2.7.8.5), no gene assigned.
- H2O + Phosphatidylglycerophosphate (didodecanoyl, n-C12:0) → Phosphatidylglycerol (didodecanoyl, n-C12:0) + Phosphate in the cytosol. Phosphatidylglycerol phosphate phosphatase (n-C14:0) (EC 3.1.3.27), no gene assigned.
- 1,2-Diacyl-sn-glycerol (dihexadecanoyl, n-C16:0) + ATP → ADP + H+ + 1,2-dihexadecanoyl-sn-glycerol 3-phosphate in the cytosol. Diacylglycerol kinase (n-C16:0) (EC 2.7.1.107), encoded by WP_023172690.1.
- CTP + H+ + 1,2-dihexadecanoyl-sn-glycerol 3-phosphate → CDP-1,2-dihexadecanoylglycerol + Diphosphate in the cytosol. CDP-diacylglycerol synthetase (n-C16:0) (EC 2.7.7.41), encoded by WP_023174146.1.
- CDP-1,2-dihexadecanoylglycerol + Glycerol 3-phosphate → CMP + H+ + Phosphatidylglycerophosphate (dihexadecanoyl, n-C16:0) in the cytosol. Phosphatidylglycerol synthase (n-C16:0) (EC 2.7.8.5), encoded by WP_023171977.1.
- H2O + Phosphatidylglycerophosphate (dihexadecanoyl, n-C16:0) → Phosphatidylglycerol (dihexadecanoyl, n-C16:0) + Phosphate in the cytosol. Phosphatidylglycerol phosphate phosphatase (n-C16:0) (EC 3.1.3.27), no gene assigned.
- 1,2-Diacyl-sn-glycerol (dihexadec-9-enoyl, n-C16:1) + ATP → ADP + H+ + 1,2-dihexadec-9-enoyl-sn-glycerol 3-phosphate in the cytosol. Diacylglycerol kinase (n-C16:1), encoded by WP_023172690.1.
- CTP + H+ + 1,2-dihexadec-9-enoyl-sn-glycerol 3-phosphate → CDP-1,2-dihexadec-9-enoylglycerol + Diphosphate in the cytosol. CDP-diacylglycerol synthetase (n-C16:1) (EC 2.7.7.41), encoded by WP_023174146.1.
- CDP-1,2-dihexadec-9-enoylglycerol + Glycerol 3-phosphate → CMP + H+ + Phosphatidylglycerophosphate (dihexadec-9-enoyl, n-C16:1) in the cytosol. Phosphatidylglycerol synthase (n-C16:1) (EC 2.7.8.5), encoded by WP_023171977.1.
- H2O + Phosphatidylglycerophosphate (dihexadec-9-enoyl, n-C16:1) → Phosphatidylglycerol (dihexadec-9-enoyl, n-C16:1) + Phosphate in the cytosol. Phosphatidylglycerol phosphate phosphatase (n-C16:1) (EC 3.1.3.27), no gene assigned.
- CDP-1,2-dihexadec-9-enoylglycerol + L-Serine → CMP + H+ + Phosphatidylserine (dihexadec-9-enoyl, n-C16:1) in the cytosol. Phosphatidylserine syntase (n-C16:1) (EC 2.7.8.8), no gene assigned.
- H+ + Phosphatidylserine (dihexadec-9-enoyl, n-C16:1) → CO2 + Phosphatidylethanolamine (dihexadec-9enoyl, n-C16:1) in the cytosol. Phosphatidylserine decarboxylase (n-C16:1) (EC 4.1.1.65), no gene assigned.
- 1,2-Diacyl-sn-glycerol (dioctadecanoyl, n-C18:0) + ATP → ADP + H+ + 1,2-dioctadecanoyl-sn-glycerol 3-phosphate in the cytosol. Diacylglycerol kinase (n-C18:0), encoded by WP_023172690.1.
- CTP + H+ + 1,2-dioctadecanoyl-sn-glycerol 3-phosphate → CDP-1,2-dioctadecanoylglycerol + Diphosphate in the cytosol. CDP-diacylglycerol synthetase (n-C18:0) (EC 2.7.7.41), encoded by WP_023174146.1.
- CDP-1,2-dioctadecanoylglycerol + Glycerol 3-phosphate → CMP + H+ + Phosphatidylglycerophosphate (dioctadecanoyl, n-C18:0) in the cytosol. Phosphatidylglycerol synthase (n-C18:0) (EC 2.7.8.5), encoded by WP_023171977.1.
- H2O + Phosphatidylglycerophosphate (dioctadecanoyl, n-C18:0) → Phosphatidylglycerol (dioctadecanoyl, n-C18:0) + Phosphate in the cytosol. Phosphatidylglycerol phosphate phosphatase (n-C18:0) (EC 3.1.3.27), no gene assigned.
- CDP-1,2-dioctadecanoylglycerol + L-Serine → CMP + H+ + Phosphatidylserine (dioctadecanoyl, n-C18:0) in the cytosol. Phosphatidylserine syntase (n-C18:0) (EC 2.7.8.8), no gene assigned.
- H+ + Phosphatidylserine (dioctadecanoyl, n-C18:0) → CO2 + Phosphatidylethanolamine (dioctadecanoyl, n-C18:0) in the cytosol. Phosphatidylserine decarboxylase (n-C18:0) (EC 4.1.1.65), no gene assigned.
- 1,2-Diacyl-sn-glycerol (dioctadec-11-enoyl, n-C18:1) + ATP → ADP + H+ + 1,2-dioctadec-11-enoyl-sn-glycerol 3-phosphate in the cytosol. Diacylglycerol kinase (n-C18:1), encoded by WP_023172690.1.
- CTP + H+ + 1,2-dioctadec-11-enoyl-sn-glycerol 3-phosphate → CDP-1,2-dioctadec-11-enoylglycerol + Diphosphate in the cytosol. CDP-diacylglycerol synthetase (n-C18:1) (EC 2.7.7.41), encoded by WP_023174146.1.
- CDP-1,2-dioctadec-11-enoylglycerol + Glycerol 3-phosphate → CMP + H+ + Phosphatidylglycerophosphate (dioctadec-11-enoyl, n-C18:1) in the cytosol. Phosphatidylglycerol synthase (n-C18:1) (EC 2.7.8.5), encoded by WP_023171977.1.
- 2-tetradecanoyl-sn-glycerol 3-phosphate + H2O → Glycerol 3-phosphate + 2 H+ + Tetradecanoate (n-C14:0) in the cytosol. Lysophospholipase L2 (2-acylglycerophosphotidate, n-C14:0) (EC 3.1.1.5), no gene assigned.
- Dodecanoyl-ACP (n-C12:0ACP) + Glycerol 3-phosphate → 1-dodecanoyl-sn-glycerol 3-phosphate + Acyl carrier protein in the cytosol. Glycerol-3-phosphate acyltransferase (C12:0) (EC 2.3.1.15), encoded by WP_023172528.1.
- 1-dodecanoyl-sn-glycerol 3-phosphate + Dodecanoyl-ACP (n-C12:0ACP) → Acyl carrier protein + 1,2-didodecanoyl-sn-glycerol 3-phosphate in the cytosol. 1-tetradecanoyl-sn-glycerol 3-phosphate O-acyltransferase (n-C12:0) (EC 2.3.1.51), no gene assigned.
- Glycerol 3-phosphate + Myristoyl-ACP (n-C14:0ACP) → 1-tetradecanoyl-sn-glycerol 3-phosphate + Acyl carrier protein in the cytosol. Glycerol-3-phosphate acyltransferase (C14:0) (EC 2.3.1.15), encoded by WP_023172528.1.
- 1-tetradecanoyl-sn-glycerol 3-phosphate + Myristoyl-ACP (n-C14:0ACP) → Acyl carrier protein + 1,2-ditetradecanoyl-sn-glycerol 3-phosphate in the cytosol. 1-tetradecanoyl-sn-glycerol 3-phosphate O-acyltransferase (n-C14:0) (EC 2.3.1.51), no gene assigned.
- Glycerol 3-phosphate + Palmitoyl-ACP (n-C16:0ACP) → 1-hexadecanoyl-sn-glycerol 3-phosphate + Acyl carrier protein in the cytosol. Glycerol-3-phosphate acyltransferase (C16:0) (EC 2.3.1.15), encoded by WP_023172528.1 or WP_023172539.1.
- 1-hexadecanoyl-sn-glycerol 3-phosphate + Palmitoyl-ACP (n-C16:0ACP) → Acyl carrier protein + 1,2-dihexadecanoyl-sn-glycerol 3-phosphate in the cytosol. 1-hexadecanoyl-sn-glycerol 3-phosphate O-acyltransferase (n-C16:0) (EC 2.3.1.51), encoded by WP_023172993.1 or WP_041243744.1.
- Glycerol 3-phosphate + Cis-hexadec-9-enoyl-[acyl-carrier protein] (n-C16:1) → 1-hexadec-9-enoyl-sn-glycerol 3-phosphate + Acyl carrier protein in the cytosol. Glycerol-3-phosphate acyltransferase (C16:1) (EC 2.3.1.15), encoded by WP_023172528.1 or WP_023172539.1.
- 1-hexadec-9-enoyl-sn-glycerol 3-phosphate + Cis-hexadec-9-enoyl-[acyl-carrier protein] (n-C16:1) → Acyl carrier protein + 1,2-dihexadec-9-enoyl-sn-glycerol 3-phosphate in the cytosol. 1-hexadec-7-enoyl-sn-glycerol 3-phosphate O-acyltransferase (n-C16:1) (EC 2.3.1.51), encoded by WP_023172993.1.
- Glycerol 3-phosphate + Octadecanoyl-ACP (n-C18:0ACP) → 1-octadecanoyl-sn-glycerol 3-phosphate + Acyl carrier protein in the cytosol. Glycerol-3-phosphate acyltransferase (C18:0) (EC 2.3.1.15), encoded by WP_023172528.1 or WP_023172539.1.
- 1-octadecanoyl-sn-glycerol 3-phosphate + Octadecanoyl-ACP (n-C18:0ACP) → Acyl carrier protein + 1,2-dioctadecanoyl-sn-glycerol 3-phosphate in the cytosol. 1-octadecanoyl-sn-glycerol 3-phosphate O-acyltransferase (n-C18:0) (EC 2.3.1.51), encoded by WP_023172993.1.
- Glycerol 3-phosphate + Cis-octadec-11-enoyl-[acyl-carrier protein] (n-C18:1) → 1-octadec-11-enoyl-sn-glycerol 3-phosphate + Acyl carrier protein in the cytosol. Glycerol-3-phosphate acyltransferase (C18:1) (EC 2.3.1.15), encoded by WP_023172528.1 or WP_023172539.1.
- 1-octadec-11-enoyl-sn-glycerol 3-phosphate + Cis-octadec-11-enoyl-[acyl-carrier protein] (n-C18:1) → Acyl carrier protein + 1,2-dioctadec-11-enoyl-sn-glycerol 3-phosphate in the cytosol. 1-octadec-7-enoyl-sn-glycerol 3-phosphate O-acyltransferase (n-C18:1) (EC 2.3.1.51), encoded by WP_023172993.1.
- Glycerol 3-phosphate + NAD+ ⇌ Dihydroxyacetone phosphate + H+ + NADH in the cytosol. Glycerol-3-phosphate dehydrogenase (NAD) (EC 1.1.1.94), encoded by WP_023172280.1 or WP_023172721.1.
- 2-octadec-11-enoyl-sn-glycerol 3-phosphate + H2O → Glycerol 3-phosphate + 2 H+ + Octadecenoate (n-C18:1) in the cytosol. Lysophospholipase L2 (2-acylglycerophosphotidate, n-C18:1), no gene assigned.
- 2-Acyl-sn-glycero-3-phosphoethanolamine (n-C16:1) + H2O → Sn-Glycero-3-phosphoethanolamine + H+ + Hexadecenoate (n-C16:1) in the cytosol. Lysophospholipase L2 (2-acylglycerophosphoethanolamine, n-C16:1), no gene assigned.
- Sn-Glycero-3-phosphoethanolamine + H2O → Ethanolamine + Glycerol 3-phosphate + H+ in the cytosol. Glycerophosphodiester phosphodiesterase (Glycerophosphoethanolamine) (EC 3.1.4.46), encoded by WP_023174998.1.
- 2-Acyl-sn-glycero-3-phosphoethanolamine (n-C18:0) + H2O → Sn-Glycero-3-phosphoethanolamine + H+ + Octadecanoate (n-C18:0) in the cytosol. Lysophospholipase L2 (2-acylglycerophosphoethanolamine, n-C18:0) (EC 3.1.1.5), encoded by WP_023173624.1.
- 2-Acyl-sn-glycero-3-phosphoglycerol (n-C16:0) + H2O → Glycerophosphoglycerol + H+ + Hexadecanoate (n-C16:0) in the cytosol. Lysophospholipase L2 (2-acylglycerophosphoglycerol, n-C16:0), no gene assigned.
- Glycerophosphoglycerol + H2O → Glycerol + Glycerol 3-phosphate + H+ in the cytosol. Glycerophosphodiester phosphodiesterase (Glycerophosphoglycerol) (EC 3.1.4.46), encoded by WP_023174998.1.
- H2O + Phosphatidylglycerophosphate (dihexadecanoyl, n-C16:0) → Phosphatidylglycerol (dihexadecanoyl, n-C16:0) + Phosphate in the periplasm. Phosphatidylglycerol phosphate phosphatase (periplasm, n-C16:0) (EC 3.1.3.27), no gene assigned.
- 2 Phosphatidylglycerol (dihexadecanoyl, n-C16:0) ⇌ Cardiolipin (tetrahexadecanoyl, n-C16:0) + Glycerol in the periplasm. Cardiolipin synthase (periplasmic, n-C16:0), encoded by WP_023173851.1.
- Cardiolipin (tetrahexadecanoyl, n-C16:0) + H2O → H+ + 1,2-dihexadecanoyl-sn-glycerol 3-phosphate + Phosphatidylglycerol (dihexadecanoyl, n-C16:0) in the periplasm. Cardiolipin hydrolase (periplasm, n-C16:0), no gene assigned.
- H2O + 1,2-dihexadecanoyl-sn-glycerol 3-phosphate → 1,2-Diacyl-sn-glycerol (dihexadecanoyl, n-C16:0) + Phosphate in the periplasm. Phosphatidate phosphatase (periplasmic, n-C16:0) (EC 3.1.3.4), no gene assigned.
- H2O + Phosphatidylglycerol (dihexadecanoyl, n-C16:0) → 2-Acyl-sn-glycero-3-phosphoglycerol (n-C16:0) + H+ + Hexadecanoate (n-C16:0) in the periplasm. Phospholipase A1 (phosphatidylglycerol, n-C16:0) (periplasm), no gene assigned.
- 2 Phosphatidylglycerol (didodecanoyl, n-C12:0) ⇌ Cardiolipin (tetradodecanoyl, n-C12:0) + Glycerol in the periplasm. Cardiolipin synthase (periplasmic, n-C12:0), encoded by WP_023173851.1.
- Cardiolipin (tetradodecanoyl, n-C12:0) + H2O → H+ + 1,2-didodecanoyl-sn-glycerol 3-phosphate + Phosphatidylglycerol (didodecanoyl, n-C12:0) in the periplasm. Cardiolipin hydrolase (periplasm, n-C12:0), no gene assigned.
- H2O + 1,2-didodecanoyl-sn-glycerol 3-phosphate → 1,2-Diacyl-sn-glycerol (didodecanoyl, n-C12:0) + Phosphate in the periplasm. Phosphatidate phosphatase (periplasmic, n-C12:0), no gene assigned.
- H2O + 1,2-didodecanoyl-sn-glycerol 3-phosphate → 1-dodecanoyl-sn-glycerol 3-phosphate + Dodecanoate (n-C12:0) + H+ in the periplasm. Phospholipase A2 (phosphatidate, n-C12:0) (periplasm) (EC 3.1.1.4), no gene assigned.
- 1-dodecanoyl-sn-glycerol 3-phosphate + H2O → Dodecanoate (n-C12:0) + Glycerol 3-phosphate + H+ in the periplasm. Lysophospholipase L1 (2-acylglycerophosphotidate, n-C12:0) (periplasm) (EC 3.1.1.5), no gene assigned.
- 2 Phosphatidylglycerol (dihexadec-9-enoyl, n-C16:1) ⇌ Cardiolipin (tetrahexadec-9-enoyl, n-C16:1) + Glycerol in the periplasm. Cardiolipin synthase (periplasmic, n-C16:1), encoded by WP_023173851.1.
- Cardiolipin (tetrahexadec-9-enoyl, n-C16:1) + H2O → H+ + 1,2-dihexadec-9-enoyl-sn-glycerol 3-phosphate + Phosphatidylglycerol (dihexadec-9-enoyl, n-C16:1) in the periplasm. Cardiolipin hydrolase (periplasm, n-C16:1), no gene assigned.
- H2O + 1,2-dihexadec-9-enoyl-sn-glycerol 3-phosphate → 1,2-Diacyl-sn-glycerol (dihexadec-9-enoyl, n-C16:1) + Phosphate in the periplasm. Phosphatidate phosphatase (periplasmic, n-C16:1), no gene assigned.
- 2 Phosphatidylglycerol (dioctadecanoyl, n-C18:0) ⇌ Cardiolipin (tetraoctadecanoyl, n-C18:0) + Glycerol in the periplasm. Cardiolipin synthase (periplasmic, n-C18:0), encoded by WP_023173851.1.
- Cardiolipin (tetraoctadecanoyl, n-C18:0) + H2O → H+ + 1,2-dioctadecanoyl-sn-glycerol 3-phosphate + Phosphatidylglycerol (dioctadecanoyl, n-C18:0) in the periplasm. Cardiolipin hydrolase (periplasm, n-C18:0), no gene assigned.
- H2O + 1,2-dioctadecanoyl-sn-glycerol 3-phosphate → 1,2-Diacyl-sn-glycerol (dioctadecanoyl, n-C18:0) + Phosphate in the periplasm. Phosphatidate phosphatase (periplasmic, n-C18:0), no gene assigned.
- 2 Phosphatidylglycerol (dioctadec-11-enoyl, n-C18:1) ⇌ Cardiolipin (tetraoctadec-11-enoyl, n-C18:1) + Glycerol in the periplasm. Cardiolipin synthase (periplasmic, n-C18:1), encoded by WP_023173851.1.
- Cardiolipin (tetraoctadec-11-enoyl, n-C18:1) + H2O → H+ + 1,2-dioctadec-11-enoyl-sn-glycerol 3-phosphate + Phosphatidylglycerol (dioctadec-11-enoyl, n-C18:1) in the periplasm. Cardiolipin hydrolase (periplasm, n-C18:1), no gene assigned.
- H2O + 1,2-dioctadec-11-enoyl-sn-glycerol 3-phosphate → 1,2-Diacyl-sn-glycerol (dioctadec-11-enoyl, n-C18:1) + Phosphate in the periplasm. Phosphatidate phosphatase (periplasmic, n-C18:1), no gene assigned.
- H2O + 1,2-dioctadec-11-enoyl-sn-glycerol 3-phosphate → 2-octadec-11-enoyl-sn-glycerol 3-phosphate + Octadecenoate (n-C18:1) in the periplasm. Phospholipase A1 (phosphatidate, n-C18:1) (periplasm), no gene assigned.
- H2O + Phosphatidylglycerol (dioctadec-11-enoyl, n-C18:1) → 2-Acyl-sn-glycero-3-phosphoglycerol (n-C18:1) + H+ + Octadecenoate (n-C18:1) in the periplasm. Phospholipase A1 (phosphatidylglycerol, n-C18:1) (periplasm), no gene assigned.
- H2O + Phosphatidylglycerophosphate (dihexadec-9-enoyl, n-C16:1) → Phosphatidylglycerol (dihexadec-9-enoyl, n-C16:1) + Phosphate in the periplasm. Phosphatidylglycerol phosphate phosphatase (periplasm, n-C16:1) (EC 3.1.3.27), no gene assigned.
- H2O + Phosphatidylglycerophosphate (dioctadecanoyl, n-C18:0) → Phosphatidylglycerol (dioctadecanoyl, n-C18:0) + Phosphate in the periplasm. Phosphatidylglycerol phosphate phosphatase (periplasm, n-C18:0) (EC 3.1.3.27), no gene assigned.
- H2O + Phosphatidylglycerophosphate (dioctadec-11-enoyl, n-C18:1) → Phosphatidylglycerol (dioctadec-11-enoyl, n-C18:1) + Phosphate in the periplasm. Phosphatidylglycerol phosphate phosphatase (periplasm, n-C18:1) (EC 3.1.3.27), no gene assigned.
- H2O + 1,2-ditetradecanoyl-sn-glycerol 3-phosphate → 2-tetradecanoyl-sn-glycerol 3-phosphate + Tetradecanoate (n-C14:0) in the periplasm. Phospholipase A1 (phosphatidate, n-C14:0) (periplasm) (EC 3.1.1.32), no gene assigned.
- H2O + Phosphatidylethanolamine (didodecanoyl, n-C12:0) → 2-Acyl-sn-glycero-3-phosphoethanolamine (n-C12:0) + Dodecanoate (n-C12:0) + H+ in the periplasm. Phospholipase A1 (phosphatidylethanolamine, n-C12:0) (periplasm), no gene assigned.
- H2O + Phosphatidylethanolamine (ditetradecanoyl, n-C14:0) → 2-Acyl-sn-glycero-3-phosphoethanolamine (n-C14:0) + H+ + Tetradecanoate (n-C14:0) in the periplasm. Phospholipase A1 (phosphatidylethanolamine, n-C14:0) (periplasm), no gene assigned.
- H2O + Phosphatidylethanolamine (ditetradec-7-enoyl, n-C14:1) → 2-Acyl-sn-glycero-3-phosphoethanolamine (n-C14:1) + H+ + Tetradecenoate (n-C14:1) in the periplasm. Phospholipase A1 (phosphatidylethanolamine, n-C14:1) (periplasm), no gene assigned.
- H2O + Phosphatidylethanolamine (dihexadecanoyl, n-C16:0) → 2-Acyl-sn-glycero-3-phosphoethanolamine (n-C16:0) + H+ + Hexadecanoate (n-C16:0) in the periplasm. Phospholipase A1 (phosphatidylethanolamine, n-C16:0) (periplasm) (EC 3.1.1.32), no gene assigned.
- H2O + Phosphatidylethanolamine (dihexadec-9enoyl, n-C16:1) → 2-Acyl-sn-glycero-3-phosphoethanolamine (n-C16:1) + H+ + Hexadecenoate (n-C16:1) in the periplasm. Phospholipase A1 (phosphatidylethanolamine, n-C16:1) (periplasm), no gene assigned.
- H2O + Phosphatidylethanolamine (dioctadecanoyl, n-C18:0) → 2-Acyl-sn-glycero-3-phosphoethanolamine (n-C18:0) + H+ + Octadecanoate (n-C18:0) in the periplasm. Phospholipase A1 (phosphatidylethanolamine, n-C18:0) (periplasm) (EC 3.1.1.32), no gene assigned.
- H2O + Phosphatidylethanolamine (dioctadec-11-enoyl, n-C18:1) → 2-Acyl-sn-glycero-3-phosphoethanolamine (n-C18:1) + H+ + Octadecenoate (n-C18:1) in the periplasm. Phospholipase A1 (phosphatidylethanolamine, n-C18:1) (periplasm), no gene assigned.
- H2O + Phosphatidylglycerol (ditetradecanoyl, n-C14:0) → 2-Acyl-sn-glycero-3-phosphoglycerol (n-C14:0) + H+ + Tetradecanoate (n-C14:0) in the periplasm. Phospholipase A1 (phosphatidylglycerol, n-C14:0) (periplasm), no gene assigned.
- H2O + Phosphatidylglycerol (ditetradec-7-enoyl, n-C14:1) → 2-Acyl-sn-glycero-3-phosphoglycerol (n-C14:1) + H+ + Tetradecenoate (n-C14:1) in the periplasm. Phospholipase A1 (phosphatidylglycerol, n-C14:1) (periplasm), no gene assigned.

Subsystem: Glycerophospholipid metabolism